Thiamine diphosphate biosynthesis in Infirmifilum uzonense

Class: Cofactor biosynthesis. Proteins placed by automatic annotation (unreviewed entries).

Sub-pathway: thiamine diphosphate from thiamine phosphate
Step 1 of 1: thiamine-phosphate kinase (EC 2.7.4.16). Genes: thiL (MA03_06765, A0A0F7FJ41)
  thiamine phosphate + ATP = thiamine diphosphate + ADP [RHEA:15913]

Not placed at a step:
Member: tRNA uracil 4-sulfurtransferase (EC 2.8.1.4). Genes: thiI (MA03_08310, A0A0F7CLD6)
  [ThiI sulfur-carrier protein]-S-sulfanyl-L-cysteine + a uridine in tRNA + 2 reduced [2Fe-2S]-[ferredoxin] + ATP + H(+) = [ThiI sulfur-carrier protein]-L-cysteine + a 4-thiouridine in tRNA + 2 oxidized [2Fe-2S]-[ferredoxin] + AMP + diphosphate [RHEA:24176]
  [ThiS sulfur-carrier protein]-C-terminal Gly-Gly-AMP + S-sulfanyl-L-cysteinyl-[cysteine desulfurase] + AH2 = [ThiS sulfur-carrier protein]-C-terminal-Gly-aminoethanethioate + L-cysteinyl-[cysteine desulfurase] + A + AMP + 2 H(+) [RHEA:43340]
